Molybdopterin biosynthesis in Cereibacter ovatus

Class: Cofactor biosynthesis. Proteins placed by automatic annotation (unreviewed entries).

Member: molybdopterin synthase (EC 2.8.1.12). Genes: SAMN05878503_10443 (A0A285CPV4)
  2 [molybdopterin-synthase sulfur-carrier protein]-C-terminal-Gly-aminoethanethioate + cyclic pyranopterin phosphate + H2O = molybdopterin + 2 [molybdopterin-synthase sulfur-carrier protein]-C-terminal Gly-Gly + 2 H(+) [RHEA:26333]
Member: molybdopterin molybdotransferase (EC 2.10.1.1). Genes: SAMN05878503_103122 (A0A285CNZ5)
  adenylyl-molybdopterin + molybdate = Mo-molybdopterin + AMP + H(+) [RHEA:35047]
Member: GTP 3',8-cyclase (EC 4.1.99.22). Genes: moaA (SAMN05878503_10978, A0A285CW73)
  GTP + AH2 + S-adenosyl-L-methionine = (8S)-3',8-cyclo-7,8-dihydroguanosine 5'-triphosphate + 5'-deoxyadenosine + L-methionine + A + H(+) [RHEA:49576]
Member: cyclic pyranopterin monophosphate synthase (EC 4.6.1.17). Genes: moaC (SAMN05878503_103121, A0A285CNK0)
  (8S)-3',8-cyclo-7,8-dihydroguanosine 5'-triphosphate = cyclic pyranopterin phosphate + diphosphate [RHEA:49580]
Other members. Genes: SAMN05878503_103304 (A0A285CPH4)
